Organism: Hyunsoonleella jejuensis. Proteins placed by automatic annotation (unreviewed entries).

Sub-pathway: FAD from FMN
Step 1 of 1: FAD synthase (EC 2.7.7.2); riboflavin kinase (EC 2.7.1.26). Genes: SAMN05421824_0155 (A0A1H9A7A2)
  FMN + ATP + H(+) = FAD + diphosphate [RHEA:17237]
  riboflavin + ATP = FMN + ADP + H(+) [RHEA:14357]

Pathway: FAD biosynthesis (cofactor biosynthesis) in Hyunsoonleella jejuensis.
